Organism: Rhizoctonia solani. Proteins placed by automatic annotation (unreviewed entries).

Member: 2-(3-amino-3-carboxypropyl)histidine synthase (EC 2.5.1.108). Genes: RSOLAG22IIIB_03164 (A0A0K6FNN9)
  L-histidyl-[translation elongation factor 2] + S-adenosyl-L-methionine = 2-[(3S)-amino-3-carboxypropyl]-L-histidyl-[translation elongation factor 2] + S-methyl-5'-thioadenosine + H(+) [RHEA:36783]
Member: diphthine methyl ester synthase (EC 2.1.1.314). Genes: DPH5 (RSOLAG22IIIB_04762, A0A0K6FZK7)
  2-[(3S)-amino-3-carboxypropyl]-L-histidyl-[translation elongation factor 2] + 4 S-adenosyl-L-methionine = diphthine methyl ester-[translation elongation factor 2] + 4 S-adenosyl-L-homocysteine + 3 H(+) [RHEA:42652]
Member. Genes: RSOLAG22IIIB_09349 (A0A0K6FYE2)
  [3Fe-4S](1+)-[protein] + Fe(2+)-[Dph3] = [3Fe-4S](0)-[protein] + Fe(3+)-[Dph3] [RHEA:71235]
  2 [3Fe-4S](0)-[protein] + 2 Fe(2+)-[Dph3] + NADH = 2 [4Fe-4S](1+)-[protein] + 2 [Dph3] + NAD(+) + H(+) [RHEA:71239]
Other members. Genes: RSOLAG22IIIB_00108 (A0A0K6FKK4)

Pathway: peptidyl-diphthamide biosynthesis (protein modification) in Rhizoctonia solani.
